Chloroalkane and chloroalkene degradation - Komagataeibacter medellinensis
KEGG pathway gxy00625
Organism: Komagataeibacter medellinensis (Prokaryotes > Bacteria > Alphaproteobacteria > Komagataeibacter)
Derived from the reference map by orthology, which does not show that the pathway is active here.
Class: Metabolism > Xenobiotics biodegradation and metabolism

Reactions:
  Chloroacetaldehyde => Chloroacetic acid. Chloroacetaldehyde + NAD+ + H2O <=> Chloroacetic acid + NADH + H+ (R05286, EC 1.2.1.3). Catalysed by aldehyde dehydrogenase (NAD+): GLX_00700.
  Chloroacetic acid => Glycolate. Chloroacetic acid + H2O <=> Glycolate + Hydrochloric acid (R05287, EC 3.8.1.3). Catalysed by haloacetate dehalogenase: GLX_29910.
  trans-3-Chloro-2-propene-1-ol => trans-3-Chloroallyl aldehyde. trans-3-Chloro-2-propene-1-ol + NAD+ <=> trans-3-Chloroallyl aldehyde + NADH + H+ (R05233, EC 1.1.1.1). Catalysed by S-(hydroxymethyl)glutathione dehydrogenase / alcohol dehydrogenase: GLX_06680; alcohol dehydrogenase, propanol-preferring: GLX_07290, GLX_21790.
  trans-3-Chloroallyl aldehyde => trans-3-Chloroacrylic acid. trans-3-Chloroallyl aldehyde + H2O <=> trans-3-Chloroacrylic acid + 2 H+ (R05237, EC 1.2.1.3). Catalysed by aldehyde dehydrogenase (NAD+): GLX_00700.
  cis-3-Chloro-2-propene-1-ol => cis-3-Chloroallyl aldehyde. cis-3-Chloro-2-propene-1-ol + NAD+ <=> cis-3-Chloroallyl aldehyde + NADH + H+ (R05234, EC 1.1.1.1). Catalysed by S-(hydroxymethyl)glutathione dehydrogenase / alcohol dehydrogenase: GLX_06680; alcohol dehydrogenase, propanol-preferring: GLX_07290, GLX_21790.
  cis-3-Chloroallyl aldehyde => cis-3-Chloroacrylic acid. cis-3-Chloroallyl aldehyde + H2O <=> cis-3-Chloroacrylic acid + 2 H+ (R05238, EC 1.2.1.3). Catalysed by aldehyde dehydrogenase (NAD+): GLX_00700.
